# Cell wall organisation > pectin > rhamnogalacturonan I > modification and degradation > rhamnogalacturonan-I O-acetyltransferase (TBL)

Organism: Malus domestica
Source: MapMan bin assignment (PLAZA 5.0)

Genes assigned to this bin (3):
- MD11G1287300
- MD13G1185400
- MD16G1186300

Identifier: 21.3.2.2.2
Parent bin: Cell wall organisation > pectin > rhamnogalacturonan I > modification and degradation
